Organism: Streptomyces cupreus. Proteins placed by automatic annotation (unreviewed entries).

Sub-pathway: carbamoyl phosphate from L-arginine
Step 1 of 2: arginine deiminase (EC 3.5.3.6). Genes: arcA (H4N64_09855, A0A7X1J0N0)
  L-arginine + H2O = L-citrulline + NH4(+) [RHEA:19597]

Pathway: L-arginine degradation via ADI pathway (amino-acid degradation) in Streptomyces cupreus.
